augustus_masked-scaffold4733-abinit-gene-0.7 targets (part 6 of 8)
Eragrostis tef, PlantRegMap

Method: promoter scan with the factor's binding motif, no further support

Genes with the motif in their promoter, continued:
maker-scaffold5780-snap-gene-1.71, maker-scaffold1848-augustus-gene-0.14, maker-scaffold1483-augustus-gene-1.31, maker-scaffold6812-snap-gene-2.28, maker-scaffold722-snap-gene-3.35, snap_masked-scaffold1265-abinit-gene-0.19, maker-scaffold4122-snap-gene-0.40, maker-scaffold4203-snap-gene-1.45, maker-scaffold1639-snap-gene-1.19, augustus_masked-scaffold4628-abinit-gene-0.16, maker-scaffold1892-snap-gene-2.14, maker-scaffold4320-augustus-gene-0.28, snap_masked-scaffold5152-abinit-gene-1.5, maker-scaffold2810-snap-gene-0.31, maker-scaffold9193-augustus-gene-1.15, augustus_masked-scaffold5749-abinit-gene-1.4, maker-scaffold4524-augustus-gene-0.19, augustus_masked-scaffold5285-abinit-gene-0.3, maker-scaffold6267-snap-gene-0.15, maker-scaffold1405-augustus-gene-0.24, snap_masked-scaffold6837-abinit-gene-0.12, snap_masked-scaffold6441-abinit-gene-0.15, maker-scaffold5358-augustus-gene-0.25, maker-scaffold792-snap-gene-0.20, snap_masked-scaffold8798-abinit-gene-0.10,
maker-scaffold2914-snap-gene-1.65, snap_masked-scaffold7874-abinit-gene-0.17, augustus_masked-scaffold6736-abinit-gene-1.3, maker-scaffold6823-snap-gene-0.37, maker-scaffold5492-augustus-gene-0.38, augustus_masked-scaffold9447-abinit-gene-0.1, maker-scaffold4117-snap-gene-1.41, maker-scaffold4305-snap-gene-0.40, augustus_masked-scaffold1587-abinit-gene-1.0, maker-scaffold653-augustus-gene-1.14, maker-scaffold3682-augustus-gene-1.34, snap_masked-scaffold372-abinit-gene-2.13, maker-scaffold4461-augustus-gene-0.12, maker-scaffold5133-snap-gene-0.38, maker-scaffold8547-augustus-gene-0.25, maker-scaffold1229-snap-gene-0.33, maker-scaffold3078-augustus-gene-1.25, snap_masked-scaffold161-abinit-gene-0.20, maker-scaffold4987-augustus-gene-1.25, maker-scaffold2550-snap-gene-0.48, maker-scaffold5535-augustus-gene-1.34, maker-scaffold3442-snap-gene-0.32, maker-scaffold5700-augustus-gene-0.16, maker-scaffold7511-augustus-gene-0.5, maker-scaffold326-snap-gene-0.51,
maker-scaffold10220-augustus-gene-0.23, maker-scaffold3665-snap-gene-0.31, maker-scaffold4644-augustus-gene-0.40, maker-scaffold2930-snap-gene-1.41, maker-scaffold1732-augustus-gene-1.26, snap_masked-scaffold517-abinit-gene-0.10, snap_masked-scaffold7112-abinit-gene-0.11, maker-scaffold8775-augustus-gene-0.21, snap_masked-scaffold1277-abinit-gene-0.17, augustus_masked-scaffold3682-abinit-gene-2.10, augustus_masked-scaffold2055-abinit-gene-0.10, maker-scaffold1388-snap-gene-0.27, maker-scaffold17-snap-gene-1.49, maker-scaffold482-snap-gene-0.41, maker-scaffold4573-snap-gene-0.27, snap_masked-scaffold4766-abinit-gene-0.32, maker-scaffold4252-snap-gene-0.53, maker-scaffold2278-snap-gene-0.30, maker-scaffold14600-snap-gene-0.25, snap_masked-scaffold2578-abinit-gene-0.25, augustus_masked-scaffold8012-abinit-gene-1.0, snap_masked-C8506019-abinit-gene-0.1, maker-scaffold4605-augustus-gene-1.18, maker-scaffold1115-snap-gene-0.33, maker-scaffold9699-snap-gene-0.20,
snap_masked-scaffold8652-abinit-gene-0.19, maker-scaffold4332-augustus-gene-0.38, maker-scaffold2739-snap-gene-1.31, augustus_masked-scaffold5321-abinit-gene-1.3, maker-scaffold2678-augustus-gene-1.34, maker-scaffold762-augustus-gene-2.33, maker-scaffold6915-snap-gene-0.41, maker-scaffold9496-snap-gene-0.28, maker-scaffold1271-augustus-gene-1.14, maker-scaffold2914-snap-gene-1.58, augustus_masked-scaffold12386-abinit-gene-0.0, snap_masked-scaffold2301-abinit-gene-2.21, maker-scaffold7689-augustus-gene-0.47, maker-scaffold5550-augustus-gene-2.13, maker-scaffold2687-snap-gene-0.5, maker-scaffold190-snap-gene-3.22, maker-scaffold3047-snap-gene-0.45, maker-scaffold2917-augustus-gene-0.30, maker-scaffold1418-augustus-gene-1.40, maker-scaffold3682-augustus-gene-2.29, maker-scaffold4151-snap-gene-1.25, maker-scaffold984-augustus-gene-0.36, maker-scaffold3767-snap-gene-0.41, maker-scaffold2616-augustus-gene-0.19, maker-scaffold587-augustus-gene-1.52,
snap_masked-scaffold1682-abinit-gene-0.16, maker-scaffold441-snap-gene-1.39, maker-scaffold13758-snap-gene-0.15, maker-scaffold3513-snap-gene-0.26, maker-scaffold15035-augustus-gene-0.6, maker-scaffold1316-snap-gene-0.46, maker-scaffold825-augustus-gene-0.23, maker-scaffold4739-snap-gene-0.33, maker-scaffold15907-snap-gene-0.15, maker-scaffold1931-augustus-gene-1.35, augustus_masked-scaffold1813-abinit-gene-0.3, augustus_masked-scaffold5749-abinit-gene-0.3, maker-scaffold827-snap-gene-0.45, maker-scaffold165-snap-gene-1.48, maker-scaffold1327-augustus-gene-3.33, maker-scaffold6209-snap-gene-0.5, snap_masked-scaffold725-abinit-gene-0.24, maker-scaffold6909-snap-gene-1.9, maker-scaffold1214-augustus-gene-1.21, snap_masked-scaffold3453-abinit-gene-0.27, maker-scaffold815-augustus-gene-1.34, maker-scaffold115-snap-gene-1.50, maker-scaffold1798-snap-gene-0.52, maker-scaffold9947-snap-gene-0.28, maker-scaffold71-augustus-gene-0.32,
maker-scaffold7786-augustus-gene-1.20, maker-scaffold1244-augustus-gene-0.10, augustus_masked-scaffold2984-abinit-gene-0.4, maker-scaffold5019-augustus-gene-0.12, maker-scaffold2795-snap-gene-0.18, maker-scaffold3908-augustus-gene-1.31, maker-scaffold233-snap-gene-1.31, maker-scaffold4439-augustus-gene-0.7, maker-scaffold2759-augustus-gene-0.18, maker-scaffold162-snap-gene-0.30, augustus_masked-scaffold3921-abinit-gene-0.4, maker-scaffold6229-augustus-gene-0.57, maker-scaffold7436-augustus-gene-0.11, maker-scaffold11989-augustus-gene-0.30, maker-scaffold1596-augustus-gene-2.32, maker-scaffold3839-augustus-gene-2.21, maker-scaffold282-snap-gene-0.30, maker-scaffold389-augustus-gene-1.40, maker-scaffold1118-snap-gene-0.49, maker-scaffold10056-augustus-gene-0.13, maker-scaffold5146-snap-gene-0.14, maker-scaffold7608-snap-gene-0.40, maker-scaffold9740-snap-gene-0.15, maker-scaffold9475-snap-gene-0.17, maker-scaffold3183-augustus-gene-0.39,
maker-scaffold62-snap-gene-1.44, snap_masked-scaffold8574-abinit-gene-0.11, snap_masked-scaffold1201-abinit-gene-2.21, maker-scaffold3168-augustus-gene-0.9, maker-scaffold202-augustus-gene-1.31, maker-scaffold10960-snap-gene-0.45, maker-scaffold15897-snap-gene-0.5, maker-scaffold1632-snap-gene-0.42, maker-scaffold20614-snap-gene-0.11, snap_masked-scaffold559-abinit-gene-0.11, maker-scaffold1137-snap-gene-0.37, maker-scaffold35-snap-gene-1.36, maker-scaffold456-augustus-gene-1.39, augustus_masked-scaffold1732-abinit-gene-1.4, maker-scaffold17777-augustus-gene-0.3, maker-scaffold11835-augustus-gene-0.33, maker-scaffold1389-snap-gene-0.42, augustus_masked-scaffold9049-abinit-gene-0.0, maker-scaffold6084-snap-gene-0.36, augustus_masked-scaffold3634-abinit-gene-0.15, maker-scaffold883-snap-gene-2.52, snap_masked-scaffold7180-abinit-gene-0.15, maker-scaffold8337-augustus-gene-0.16, maker-scaffold1210-snap-gene-0.34, maker-scaffold2368-snap-gene-1.50,
maker-scaffold2264-augustus-gene-0.43, maker-scaffold4564-snap-gene-0.44, maker-scaffold867-augustus-gene-0.37, maker-scaffold1734-snap-gene-0.38, maker-scaffold1309-augustus-gene-1.30, maker-scaffold3868-augustus-gene-0.29, maker-scaffold548-augustus-gene-0.31, maker-scaffold9388-snap-gene-0.23, maker-scaffold4647-snap-gene-1.51, snap_masked-scaffold722-abinit-gene-0.12, maker-scaffold3913-augustus-gene-0.10, maker-scaffold1214-augustus-gene-1.19, snap_masked-scaffold5973-abinit-gene-1.11, maker-scaffold2606-augustus-gene-0.27, maker-scaffold1515-augustus-gene-0.28, maker-scaffold3356-snap-gene-0.34, maker-scaffold5240-augustus-gene-1.33, maker-scaffold3061-augustus-gene-0.28, maker-scaffold2025-augustus-gene-0.29, snap_masked-scaffold875-abinit-gene-0.12, maker-scaffold6957-snap-gene-0.29, maker-scaffold13385-snap-gene-0.13, maker-scaffold1894-snap-gene-0.43, maker-scaffold1022-snap-gene-0.28, maker-scaffold9013-snap-gene-1.41,
maker-scaffold5744-augustus-gene-1.12, maker-scaffold3146-augustus-gene-0.16, maker-scaffold7963-snap-gene-0.37, maker-scaffold8360-snap-gene-0.36, maker-scaffold6155-augustus-gene-0.22, maker-scaffold1994-snap-gene-0.37, maker-scaffold688-augustus-gene-0.22, augustus_masked-scaffold389-abinit-gene-1.7, maker-scaffold1430-snap-gene-0.36, maker-scaffold269-augustus-gene-3.6, maker-scaffold6048-snap-gene-0.35, maker-scaffold1919-snap-gene-0.42, maker-scaffold6192-augustus-gene-1.32, maker-scaffold11060-augustus-gene-0.36, maker-scaffold9975-snap-gene-0.51, maker-scaffold3326-snap-gene-1.37, maker-scaffold4874-snap-gene-0.35, maker-scaffold2678-augustus-gene-1.33, augustus_masked-scaffold15688-abinit-gene-0.2, maker-scaffold286-snap-gene-0.39, augustus_masked-scaffold1253-abinit-gene-1.0, maker-scaffold370-augustus-gene-2.34, maker-scaffold183-snap-gene-0.43, maker-scaffold955-snap-gene-0.38, maker-scaffold6947-augustus-gene-0.33,
augustus_masked-scaffold806-abinit-gene-1.8, maker-scaffold180-augustus-gene-0.29, maker-scaffold3859-augustus-gene-0.18, maker-scaffold2957-snap-gene-0.25, augustus_masked-scaffold2443-abinit-gene-1.0, maker-scaffold4485-augustus-gene-0.16, maker-scaffold4252-augustus-gene-0.46, maker-scaffold2024-snap-gene-0.22, augustus_masked-scaffold3419-abinit-gene-0.9, maker-scaffold1429-augustus-gene-2.40, maker-scaffold17343-augustus-gene-0.4, snap_masked-scaffold809-abinit-gene-0.31, snap_masked-scaffold8018-abinit-gene-0.18, maker-scaffold2066-augustus-gene-0.42, maker-scaffold3063-augustus-gene-1.53, maker-scaffold966-augustus-gene-0.31, maker-scaffold629-snap-gene-1.36, maker-scaffold6040-augustus-gene-0.32, maker-scaffold137-snap-gene-0.37, maker-scaffold11196-snap-gene-0.19, maker-scaffold3454-snap-gene-0.10, maker-scaffold409-augustus-gene-2.51, snap_masked-scaffold1062-abinit-gene-3.31, maker-scaffold14606-snap-gene-0.3, maker-scaffold8020-snap-gene-0.26,
maker-scaffold2485-snap-gene-1.16, maker-scaffold489-snap-gene-1.59, maker-scaffold773-snap-gene-0.35, snap_masked-scaffold1942-abinit-gene-1.27, snap_masked-scaffold6363-abinit-gene-1.21, maker-scaffold4083-snap-gene-0.25, maker-scaffold3355-snap-gene-0.26, maker-scaffold409-augustus-gene-1.42, maker-scaffold3272-snap-gene-0.38, augustus_masked-scaffold1280-abinit-gene-0.4, maker-scaffold1098-snap-gene-2.52, snap_masked-scaffold4829-abinit-gene-0.39, maker-scaffold3355-snap-gene-0.29, augustus_masked-scaffold2238-abinit-gene-0.5, snap_masked-scaffold328-abinit-gene-0.17, maker-scaffold10720-snap-gene-0.34, maker-scaffold59-snap-gene-0.23, maker-scaffold5830-snap-gene-1.24, maker-scaffold906-snap-gene-0.53, maker-scaffold4749-snap-gene-1.3, snap_masked-scaffold2381-abinit-gene-1.15, maker-scaffold4640-augustus-gene-0.24, maker-scaffold7069-snap-gene-0.35, maker-scaffold1391-snap-gene-0.33, maker-scaffold2464-snap-gene-0.41,
snap_masked-scaffold925-abinit-gene-3.11, maker-scaffold5560-augustus-gene-0.27, maker-scaffold7462-augustus-gene-0.34, maker-scaffold5898-snap-gene-0.35, maker-scaffold1646-snap-gene-0.31, maker-scaffold5502-snap-gene-0.21, augustus_masked-scaffold3275-abinit-gene-0.2, snap_masked-scaffold515-abinit-gene-0.28, maker-scaffold7262-snap-gene-0.17, maker-scaffold6117-snap-gene-0.23, maker-scaffold3591-augustus-gene-1.39, maker-scaffold7168-snap-gene-0.34, snap_masked-scaffold6146-abinit-gene-0.14, maker-scaffold4725-augustus-gene-1.34, snap_masked-scaffold1979-abinit-gene-1.19, maker-scaffold560-augustus-gene-0.27, maker-scaffold4127-augustus-gene-0.10, maker-scaffold5884-augustus-gene-0.30, maker-scaffold4392-snap-gene-1.20, maker-scaffold17554-snap-gene-0.3, maker-scaffold4562-augustus-gene-0.13, augustus_masked-scaffold2578-abinit-gene-0.5, maker-scaffold196-snap-gene-0.41, maker-scaffold1891-augustus-gene-0.11, maker-scaffold11778-snap-gene-0.22,
snap_masked-scaffold652-abinit-gene-0.14, snap_masked-scaffold313-abinit-gene-0.20, maker-scaffold97-augustus-gene-0.18, augustus_masked-scaffold2477-abinit-gene-1.8, maker-scaffold346-augustus-gene-1.38, maker-scaffold614-snap-gene-0.22, maker-scaffold2073-augustus-gene-0.27, maker-scaffold3829-augustus-gene-1.53, maker-scaffold404-augustus-gene-0.39, maker-scaffold4349-snap-gene-0.45, snap_masked-scaffold696-abinit-gene-0.20, maker-scaffold4271-augustus-gene-0.24, maker-scaffold193-augustus-gene-0.30, snap_masked-scaffold4725-abinit-gene-0.19, maker-scaffold2566-augustus-gene-0.34, snap_masked-scaffold11190-abinit-gene-0.30, snap_masked-scaffold1302-abinit-gene-2.32, maker-scaffold2666-snap-gene-0.29, maker-scaffold4380-snap-gene-0.39, maker-scaffold1475-augustus-gene-0.15, augustus_masked-scaffold1934-abinit-gene-1.14, augustus_masked-scaffold243-abinit-gene-1.4, maker-scaffold3908-augustus-gene-0.28, maker-scaffold684-augustus-gene-1.12, maker-scaffold4435-augustus-gene-0.39,
maker-scaffold7349-snap-gene-0.34, maker-scaffold914-snap-gene-0.43, augustus_masked-scaffold2629-abinit-gene-0.1, maker-scaffold19144-augustus-gene-0.6, maker-scaffold3070-augustus-gene-0.22, maker-scaffold2500-snap-gene-2.23, maker-scaffold5311-augustus-gene-0.29, maker-scaffold10598-augustus-gene-0.35, maker-scaffold7192-augustus-gene-0.40, maker-scaffold585-snap-gene-1.71, maker-scaffold7249-snap-gene-0.31, maker-scaffold5079-augustus-gene-0.26, maker-scaffold1528-snap-gene-1.5, augustus_masked-scaffold10362-abinit-gene-0.0, maker-scaffold4377-augustus-gene-0.26, maker-scaffold7347-snap-gene-0.54, maker-scaffold7463-snap-gene-0.24, maker-scaffold4986-snap-gene-0.25, augustus_masked-scaffold51-abinit-gene-1.0, maker-scaffold4406-augustus-gene-2.17, maker-scaffold8431-snap-gene-0.20, snap_masked-scaffold7242-abinit-gene-0.9, maker-scaffold1628-augustus-gene-0.20, maker-scaffold4826-snap-gene-0.35, augustus_masked-scaffold1359-abinit-gene-0.2,
maker-scaffold2523-snap-gene-0.18, maker-scaffold1304-snap-gene-0.42, maker-scaffold3816-augustus-gene-1.13, snap_masked-scaffold5735-abinit-gene-0.21, maker-scaffold1614-snap-gene-2.25, maker-scaffold1416-augustus-gene-0.35, maker-scaffold5995-snap-gene-1.43, snap_masked-scaffold9119-abinit-gene-0.19, maker-scaffold4730-augustus-gene-0.28, maker-scaffold22210-snap-gene-0.5, maker-scaffold6366-snap-gene-0.12, maker-scaffold3334-snap-gene-2.32, maker-scaffold781-augustus-gene-2.31, maker-scaffold5324-snap-gene-0.22, maker-scaffold591-augustus-gene-0.34, maker-scaffold7989-augustus-gene-1.29, maker-scaffold1137-augustus-gene-0.29, maker-scaffold1984-augustus-gene-0.29, maker-scaffold2025-augustus-gene-3.30, maker-scaffold7162-snap-gene-0.28, maker-scaffold2567-snap-gene-0.27, maker-scaffold8601-snap-gene-0.39, maker-scaffold8186-augustus-gene-0.46, maker-scaffold982-snap-gene-0.44, maker-scaffold827-augustus-gene-0.32,
maker-scaffold683-augustus-gene-0.47, maker-scaffold1156-augustus-gene-0.36, maker-scaffold17499-snap-gene-0.13, maker-scaffold2727-augustus-gene-0.30, maker-scaffold2459-augustus-gene-0.32, maker-scaffold10133-snap-gene-0.48, augustus_masked-scaffold6492-abinit-gene-0.11, snap_masked-scaffold2897-abinit-gene-0.18, maker-scaffold1186-augustus-gene-0.20, snap_masked-scaffold1361-abinit-gene-1.42, maker-scaffold1611-snap-gene-0.34, maker-scaffold1894-augustus-gene-0.36, maker-scaffold5041-snap-gene-1.50, maker-scaffold8123-snap-gene-0.42, maker-scaffold3063-augustus-gene-1.47, snap_masked-scaffold5218-abinit-gene-0.21, maker-scaffold2112-augustus-gene-1.32, snap_masked-scaffold7668-abinit-gene-0.2, maker-scaffold6042-augustus-gene-1.51, maker-scaffold1272-augustus-gene-1.37, maker-scaffold3942-augustus-gene-1.38, maker-scaffold906-snap-gene-1.29, maker-scaffold3870-augustus-gene-0.13, maker-scaffold4249-snap-gene-1.36, maker-scaffold1124-augustus-gene-0.9,
maker-scaffold2746-snap-gene-0.34, maker-scaffold1758-augustus-gene-3.33, maker-scaffold1118-snap-gene-2.36, maker-scaffold5445-augustus-gene-1.26, maker-scaffold90-snap-gene-0.50, maker-scaffold5892-snap-gene-0.24, maker-scaffold4231-snap-gene-0.28, augustus_masked-scaffold2422-abinit-gene-0.3, maker-scaffold4495-snap-gene-0.27, maker-scaffold643-snap-gene-1.52, maker-scaffold217-augustus-gene-1.40, maker-scaffold512-augustus-gene-1.41, maker-scaffold8350-snap-gene-0.22, maker-scaffold9950-augustus-gene-0.7, maker-scaffold5041-snap-gene-1.55, maker-scaffold740-snap-gene-1.37, augustus_masked-scaffold1697-abinit-gene-0.2, maker-scaffold10080-snap-gene-0.48, augustus_masked-scaffold8819-abinit-gene-0.0, augustus_masked-scaffold11721-abinit-gene-0.2, maker-scaffold315-augustus-gene-1.33, maker-scaffold3009-augustus-gene-0.29, maker-scaffold4453-snap-gene-0.44, maker-scaffold8554-snap-gene-1.23, maker-scaffold4139-snap-gene-0.31,
maker-scaffold3778-snap-gene-1.56, maker-scaffold1309-snap-gene-2.51, maker-scaffold5080-snap-gene-0.33, maker-scaffold2660-snap-gene-0.30, maker-scaffold4684-snap-gene-0.15, augustus_masked-scaffold9015-abinit-gene-0.0, maker-scaffold7537-augustus-gene-0.19, snap_masked-scaffold1630-abinit-gene-1.11, augustus_masked-scaffold4064-abinit-gene-0.7, maker-scaffold5572-snap-gene-0.34, maker-scaffold9539-augustus-gene-0.42, maker-scaffold722-snap-gene-4.48, augustus_masked-scaffold1272-abinit-gene-0.3, maker-scaffold1033-snap-gene-0.33, maker-scaffold884-augustus-gene-0.39, maker-scaffold14756-snap-gene-0.6, augustus_masked-scaffold5012-abinit-gene-0.0, maker-scaffold323-augustus-gene-0.9, maker-scaffold2759-augustus-gene-0.17, maker-scaffold7713-augustus-gene-0.24, maker-scaffold679-augustus-gene-0.14, maker-scaffold3958-snap-gene-2.32, augustus_masked-scaffold8676-abinit-gene-0.0, maker-scaffold2194-augustus-gene-1.31, snap_masked-scaffold2033-abinit-gene-0.17,
maker-scaffold6439-snap-gene-0.34, maker-scaffold4670-augustus-gene-0.18, maker-scaffold281-augustus-gene-1.14, maker-scaffold10818-snap-gene-0.37, maker-scaffold5659-snap-gene-0.50, maker-scaffold2113-augustus-gene-0.31, snap_masked-scaffold4802-abinit-gene-2.13, maker-scaffold1370-snap-gene-0.21, maker-scaffold2067-snap-gene-0.36, maker-scaffold10297-snap-gene-0.47, maker-scaffold5535-augustus-gene-0.14, maker-scaffold3216-augustus-gene-0.34, maker-scaffold13762-snap-gene-0.3, maker-scaffold4337-snap-gene-0.43, augustus_masked-scaffold803-abinit-gene-1.14, maker-scaffold4589-snap-gene-0.41, maker-scaffold3779-snap-gene-0.18, maker-scaffold1293-augustus-gene-0.41, maker-scaffold5897-augustus-gene-0.32, maker-scaffold991-augustus-gene-1.23, snap_masked-scaffold9393-abinit-gene-0.17, maker-scaffold5205-augustus-gene-0.24, maker-scaffold401-snap-gene-1.40, snap_masked-scaffold2966-abinit-gene-0.19, maker-scaffold7411-augustus-gene-0.21,
maker-scaffold2201-augustus-gene-0.31, maker-scaffold1314-snap-gene-4.57, maker-scaffold1313-augustus-gene-1.34, maker-scaffold3872-snap-gene-0.16, maker-scaffold4636-snap-gene-0.26, augustus_masked-scaffold5376-abinit-gene-1.5, maker-scaffold2045-snap-gene-3.60, snap_masked-scaffold3435-abinit-gene-0.29, augustus_masked-scaffold5601-abinit-gene-1.7, maker-scaffold1316-augustus-gene-0.37, augustus_masked-scaffold1580-abinit-gene-2.3, maker-scaffold6646-snap-gene-0.54, maker-scaffold848-augustus-gene-1.41, maker-scaffold97-snap-gene-2.25, augustus_masked-scaffold3035-abinit-gene-0.1, augustus_masked-scaffold750-abinit-gene-0.4, maker-scaffold329-augustus-gene-0.19, maker-scaffold7880-snap-gene-1.15, augustus_masked-scaffold6081-abinit-gene-0.7, maker-scaffold5601-augustus-gene-0.34, maker-scaffold4339-snap-gene-1.10, maker-scaffold6837-snap-gene-0.28, maker-scaffold2345-augustus-gene-1.26, maker-scaffold1290-snap-gene-0.47, maker-scaffold895-augustus-gene-1.59,
maker-scaffold5368-snap-gene-1.36, maker-scaffold127-augustus-gene-0.19, maker-scaffold36-snap-gene-0.40, maker-scaffold7931-snap-gene-2.18, maker-scaffold8554-augustus-gene-1.18, maker-scaffold10960-snap-gene-0.47, maker-scaffold1452-snap-gene-0.52, maker-scaffold1372-augustus-gene-2.6, snap_masked-scaffold5062-abinit-gene-2.27, augustus_masked-scaffold105-abinit-gene-4.3, maker-scaffold2615-snap-gene-3.55, maker-scaffold7614-snap-gene-0.18, maker-scaffold2165-snap-gene-0.36, maker-scaffold5029-augustus-gene-0.23, maker-scaffold4802-augustus-gene-1.21, maker-scaffold226-snap-gene-0.44, maker-scaffold1201-augustus-gene-1.27, maker-scaffold2037-snap-gene-0.41, maker-scaffold1309-augustus-gene-2.45, maker-scaffold2307-augustus-gene-1.38, snap_masked-scaffold2104-abinit-gene-0.14, maker-scaffold4485-augustus-gene-0.15, maker-scaffold8749-augustus-gene-0.21, snap_masked-scaffold8891-abinit-gene-0.22, snap_masked-scaffold4640-abinit-gene-0.18,
maker-scaffold4955-augustus-gene-0.14, maker-scaffold5004-augustus-gene-0.13, maker-scaffold10663-augustus-gene-0.27, maker-scaffold9006-augustus-gene-0.24, maker-scaffold907-augustus-gene-0.26, snap_masked-scaffold2199-abinit-gene-1.24, maker-scaffold8087-snap-gene-0.30, maker-scaffold3283-snap-gene-0.49, maker-scaffold5087-snap-gene-0.32, maker-scaffold3287-augustus-gene-0.32, augustus_masked-scaffold3167-abinit-gene-0.4, maker-scaffold5458-snap-gene-0.34, maker-scaffold21433-augustus-gene-0.7, augustus_masked-scaffold3813-abinit-gene-1.4, maker-scaffold4219-augustus-gene-0.58, maker-scaffold3522-augustus-gene-1.57, augustus_masked-scaffold2525-abinit-gene-0.0, maker-scaffold455-augustus-gene-1.10, maker-scaffold2975-snap-gene-3.39, maker-scaffold525-augustus-gene-1.32, maker-scaffold4103-augustus-gene-1.20, snap_masked-scaffold11235-abinit-gene-0.5, maker-scaffold781-augustus-gene-4.37, snap_masked-scaffold15065-abinit-gene-0.7, maker-scaffold2868-snap-gene-1.52,
maker-scaffold5799-augustus-gene-0.25, snap_masked-scaffold6548-abinit-gene-0.8, maker-scaffold11069-augustus-gene-0.23, maker-scaffold1405-augustus-gene-1.45, maker-scaffold3737-snap-gene-1.13, augustus_masked-scaffold6020-abinit-gene-0.2, maker-scaffold552-augustus-gene-0.38, maker-scaffold3050-augustus-gene-0.28, snap_masked-scaffold6836-abinit-gene-0.33, maker-scaffold779-snap-gene-0.37, snap_masked-scaffold3412-abinit-gene-0.12, snap_masked-scaffold109-abinit-gene-0.26, maker-scaffold97-augustus-gene-0.20, maker-scaffold1325-augustus-gene-1.40, maker-scaffold8596-augustus-gene-0.41, maker-scaffold3442-augustus-gene-1.28, maker-scaffold2307-augustus-gene-1.40, maker-scaffold2692-snap-gene-0.31, maker-scaffold2975-snap-gene-3.44, maker-scaffold4959-augustus-gene-0.19, snap_masked-scaffold1984-abinit-gene-0.15, maker-scaffold432-snap-gene-0.38, maker-scaffold1976-augustus-gene-1.32, maker-scaffold1093-snap-gene-0.47, maker-scaffold9147-snap-gene-0.29,
maker-scaffold3889-snap-gene-0.32, snap_masked-scaffold13898-abinit-gene-0.5, augustus_masked-scaffold4103-abinit-gene-0.1, augustus_masked-scaffold3373-abinit-gene-0.5, maker-scaffold10879-snap-gene-0.37, maker-scaffold23-augustus-gene-1.38, maker-scaffold372-snap-gene-2.39, maker-scaffold6398-snap-gene-1.18, maker-scaffold9251-snap-gene-0.13, maker-scaffold983-augustus-gene-0.39, maker-scaffold6042-augustus-gene-1.52, maker-scaffold12259-snap-gene-0.13, maker-scaffold3096-augustus-gene-2.14, maker-scaffold4946-augustus-gene-1.21, maker-scaffold8756-snap-gene-0.17, maker-scaffold5486-snap-gene-0.40, maker-scaffold1285-augustus-gene-0.28, maker-scaffold370-augustus-gene-0.19, maker-scaffold8236-snap-gene-1.11, snap_masked-scaffold616-abinit-gene-0.28, maker-scaffold4230-augustus-gene-0.21, maker-scaffold110-augustus-gene-0.20, augustus_masked-scaffold2706-abinit-gene-0.11, augustus_masked-scaffold7994-abinit-gene-0.2, maker-scaffold3377-snap-gene-0.36,
snap_masked-scaffold7388-abinit-gene-1.23, maker-scaffold1171-snap-gene-1.46, maker-scaffold55-snap-gene-0.22, maker-scaffold8679-snap-gene-0.32, maker-scaffold2099-augustus-gene-0.22, maker-scaffold447-snap-gene-0.21, maker-scaffold15174-augustus-gene-0.15, maker-scaffold2176-snap-gene-2.14, augustus_masked-C8454641-abinit-gene-0.1, maker-scaffold1762-augustus-gene-0.29, maker-scaffold2641-snap-gene-0.31, maker-scaffold1979-augustus-gene-0.33, maker-scaffold4524-snap-gene-0.20, maker-scaffold166-snap-gene-0.34, maker-scaffold512-augustus-gene-1.45, maker-scaffold5730-augustus-gene-1.33, maker-scaffold4327-snap-gene-0.59, augustus_masked-scaffold7838-abinit-gene-0.0, maker-scaffold3668-snap-gene-1.51, maker-scaffold9926-augustus-gene-0.48, maker-scaffold1166-snap-gene-0.42, maker-scaffold203-augustus-gene-0.30, maker-scaffold450-snap-gene-1.26, maker-scaffold1599-snap-gene-0.28, maker-scaffold2950-snap-gene-0.37,
maker-scaffold6512-augustus-gene-0.23, maker-scaffold2121-snap-gene-0.29, snap_masked-scaffold5687-abinit-gene-0.17, maker-scaffold1969-augustus-gene-0.19, maker-scaffold917-augustus-gene-1.27, maker-scaffold5342-snap-gene-0.28, snap_masked-scaffold3199-abinit-gene-0.10, maker-scaffold4468-augustus-gene-1.32, maker-scaffold371-augustus-gene-0.36, maker-scaffold1345-augustus-gene-0.43, maker-scaffold10152-augustus-gene-0.11, maker-scaffold5257-augustus-gene-0.24, maker-scaffold1197-snap-gene-2.35, maker-scaffold5879-snap-gene-0.19, maker-scaffold6947-snap-gene-0.42, maker-scaffold6986-augustus-gene-0.39, augustus_masked-scaffold1239-abinit-gene-0.6, maker-scaffold1543-augustus-gene-0.28, snap_masked-scaffold843-abinit-gene-0.11, maker-scaffold4918-snap-gene-0.34, maker-scaffold3694-snap-gene-0.6, augustus_masked-scaffold610-abinit-gene-3.5, augustus_masked-scaffold559-abinit-gene-0.4, maker-scaffold5971-snap-gene-0.19, maker-scaffold3548-augustus-gene-2.51,
maker-scaffold7347-snap-gene-2.19, maker-scaffold1056-augustus-gene-0.41, augustus_masked-scaffold180-abinit-gene-0.9, maker-scaffold4106-snap-gene-2.42, maker-scaffold4370-snap-gene-0.19, augustus_masked-scaffold1940-abinit-gene-0.5, augustus_masked-scaffold4571-abinit-gene-0.7, maker-scaffold8753-snap-gene-1.15, maker-scaffold2360-snap-gene-2.52, maker-scaffold1906-augustus-gene-1.41, augustus_masked-scaffold35-abinit-gene-1.3, augustus_masked-scaffold1057-abinit-gene-0.1, maker-scaffold1628-snap-gene-1.71, maker-scaffold449-snap-gene-0.41, maker-scaffold241-augustus-gene-0.26, augustus_masked-scaffold7369-abinit-gene-0.2, maker-scaffold3213-snap-gene-1.54, maker-scaffold2083-snap-gene-0.8, maker-scaffold610-augustus-gene-3.42, maker-scaffold8157-augustus-gene-0.20, maker-scaffold5353-snap-gene-1.27, maker-scaffold12196-snap-gene-0.31, snap_masked-scaffold4930-abinit-gene-1.11, maker-scaffold4519-augustus-gene-1.40, maker-scaffold6915-snap-gene-0.45,
maker-scaffold6557-snap-gene-0.39, maker-scaffold2086-snap-gene-0.33, maker-scaffold3512-snap-gene-1.18, maker-scaffold2092-augustus-gene-1.19, snap_masked-scaffold5075-abinit-gene-0.17, augustus_masked-scaffold8089-abinit-gene-0.11, maker-scaffold1239-augustus-gene-1.15, maker-scaffold12706-augustus-gene-0.37, snap_masked-scaffold282-abinit-gene-0.23, maker-scaffold4744-augustus-gene-0.19, maker-scaffold1327-snap-gene-3.39, maker-scaffold926-augustus-gene-0.27, maker-C8446483-snap-gene-0.3, maker-scaffold1501-snap-gene-0.15, maker-scaffold5640-snap-gene-0.33, snap_masked-scaffold925-abinit-gene-1.26, maker-scaffold8187-augustus-gene-0.21, maker-scaffold4662-snap-gene-1.39, maker-scaffold398-augustus-gene-0.29, maker-scaffold9480-snap-gene-0.28, maker-scaffold1090-snap-gene-0.23, maker-scaffold115-snap-gene-1.49, maker-scaffold72-snap-gene-1.35, augustus_masked-scaffold13065-abinit-gene-0.6, maker-scaffold398-snap-gene-0.44,
maker-scaffold643-snap-gene-1.47, maker-scaffold8032-snap-gene-1.29, maker-scaffold788-augustus-gene-0.23, snap_masked-scaffold5051-abinit-gene-1.14, maker-scaffold4990-snap-gene-0.25, maker-scaffold2033-augustus-gene-0.37, maker-scaffold13217-snap-gene-0.29, maker-scaffold2883-snap-gene-0.16, maker-scaffold12935-snap-gene-0.25, maker-scaffold2264-augustus-gene-0.48, augustus_masked-scaffold2307-abinit-gene-1.12, augustus_masked-scaffold4642-abinit-gene-0.0, maker-scaffold3560-augustus-gene-1.33, maker-scaffold1208-augustus-gene-1.19, maker-scaffold4103-snap-gene-0.27, maker-scaffold4892-augustus-gene-0.43, maker-scaffold3495-snap-gene-0.45, maker-scaffold4397-augustus-gene-0.24, maker-scaffold9235-snap-gene-0.24, maker-scaffold536-augustus-gene-0.9, maker-scaffold2125-augustus-gene-0.8, maker-scaffold1750-snap-gene-0.46, maker-scaffold1341-augustus-gene-0.26, maker-scaffold5339-augustus-gene-0.31, maker-scaffold3250-augustus-gene-1.24
